Protoporphyrin-IX biosynthesis in Paenibacillus mucilaginosus 3016

Class: Porphyrin-containing compound metabolism. Proteins placed by automatic annotation (unreviewed entries).

Sub-pathway: 5-aminolevulinate from L-glutamyl-tRNA(Glu)
Step 1 of 2: glutamyl-tRNA reductase (EC 1.2.1.70). Genes: hemA (PM3016_6084, H6NR38)
  (S)-4-amino-5-oxopentanoate + tRNA(Glu) + NADP(+) = L-glutamyl-tRNA(Glu) + NADPH + H(+) [RHEA:12344]
Step 2 of 2: glutamate-1-semialdehyde 2,1-aminomutase (EC 5.4.3.8). Genes: hemL (PM3016_6076, H6NR30), hemL (PM3016_509, H6NSQ5)
  (S)-4-amino-5-oxopentanoate = 5-aminolevulinate [RHEA:14265]

Sub-pathway: coproporphyrinogen-III from 5-aminolevulinate
Step 1 of 4: porphobilinogen synthase (EC 4.2.1.24). Genes: PM3016_6079 (H6NR33)
  2 5-aminolevulinate = porphobilinogen + 2 H2O + H(+) [RHEA:24064]
Step 4 of 4: uroporphyrinogen decarboxylase (EC 4.1.1.37). Genes: hemE (PM3016_6078, H6NR32)
  uroporphyrinogen III + 4 H(+) = coproporphyrinogen III + 4 CO2 [RHEA:19865]
